MapMan bin: Chromatin organisation > DNA methylation
Species: Arabidopsis thaliana
Database: MapMan bin assignment (MapMan store resource 532)
Identifier: 12.5
Parent bin: Chromatin organisation
Child terms with annotated genes: Chromatin organisation > DNA methylation > RNA-directed DNA methylation (RdDM) pathway (48); Chromatin organisation > DNA methylation > RNA-independent DNA methylation (25); Chromatin organisation > DNA methylation > ROS1-mediated DNA demethylation (12); Chromatin organisation > DNA methylation > cytosine methylation reader activities (9)

Chromatin organisation > DNA methylation > RNA-directed DNA methylation (RdDM) pathway (48):
DCL3, AT5G42350, CRH1, DMS11, SUVH3, AT4G01780, AT5G42360, RTL2, DRM1, NERD, SUVH2, AT5G13130, CHR42, AGO6, RDM4, FDM1, AT4G36270, DRD1, RDM1, SUVH1, AT3G51120, RDR2, FDM2, DRM2, KTF1,
AT2G01710, AGO3, IDN2, FDM3, CHR38, AGO4, DMS3, EIP9, AT1G62970, SHH2, SUVH9, AT5G09540, AT5G50780, FDM4, AGO9, SHH1, AT4G01180, AT5G21030, AT5G59390, AGO2, AT4G24970, FDM5, CRT1

Chromatin organisation > DNA methylation > RNA-independent DNA methylation (25):
- EDM2 (ENHANCED DOWNY MILDEW 2)
- CHR1 (chromatin remodeling 1)
- MEE57 (DNA (cytosine-5-)-methyltransferase family protein)
- AT5G11470 (bromo-adjacent homology (BAH) domain-containing protein)
- AT1G05910 (cell division cycle protein 48-related / CDC48-like protein)
- CMT2 (chromomethylase 2)
- DMT2 (DNA methyltransferase 2)
- AT4G08990 (DNA (cytosine-5-)-methyltransferase family protein)
- AT3G15120 (P-loop containing nucleoside triphosphate hydrolases superfamily protein)
- AT1G05970 (RNA-binding (RRM/RBD/RNP motifs) family protein)
- CPL2 (carboxyl-terminal domain (ctd) phosphatase-like 2)
- AT3G02890 (RING/FYVE/PHD zinc finger superfamily protein)
- VIM5 (zinc finger (C3HC4-type RING finger) family protein)
- AT5G16680 (RING/FYVE/PHD zinc finger superfamily protein)
- ORTHL (ORTHRUS-like protein)
- VIM1 (Zinc finger (C3HC4-type RING finger) family protein)
- CMT1 (chromomethylase 1)
- MET1 (methyltransferase 1)
- AT4G11560 (bromo-adjacent homology (BAH) domain-containing protein)
- AT4G11390 (Cysteine/Histidine-rich C1 domain family protein)
- CMT3 (chromomethylase 3)
- CPL1 (C-terminal domain phosphatase-like 1)
- VIM3 (Zinc finger (C3HC4-type RING finger) family protein)
- VIM4 (Zinc finger (C3HC4-type RING finger) family protein)
- VIM2 (Zinc finger (C3HC4-type RING finger) family protein)

Chromatin organisation > DNA methylation > ROS1-mediated DNA demethylation (12):
- AT1G20870 (HSP20-like chaperones superfamily protein)
- AT1G48950 (C3HC zinc finger-like protein)
- AT1G54840 (HSP20-like chaperones superfamily protein)
- AT1G72270 (nucleolar pre-ribosomal-associated protein)
- AT4G31270 (sequence-specific DNA binding transcription factor)
- DME (HhH-GPD base excision DNA repair family protein)
- DML1 (demeter-like 1)
- DML2 (demeter-like 2)
- DML3 (demeter-like protein 3)
- EMB2788 (ribosome 60S biogenesis amino-terminal protein)
- MBD7 (methyl-CPG-binding domain 7)
- ROS4 (Acyl-CoA N-acyltransferase with RING/FYVE/PHD-type zinc finger protein)

Chromatin organisation > DNA methylation > cytosine methylation reader activities (9):
MBD10, MBD1, MBD5, MBD12, MBD02, MBD3, MBD6, MBD11, MBD4
